Galactose metabolism in Methylobacterium terricola

Class: Carbohydrate metabolism. Proteins placed by automatic annotation (unreviewed entries).

Member: UDP-glucose 4-epimerase (EC 5.1.3.2). Genes: galE (FF100_00795, A0A5C4LNL6)
  UDP-alpha-D-glucose = UDP-alpha-D-galactose [RHEA:22168]
